Menaquinone biosynthesis in Amphibacillus xylanus NBRC 15112

Genome GCF_000307165.1 (Bacilli); 3 of 12 orthologous groups present.

- FadM, 1,4-dihydroxy-2-naphthoyl-CoA hydrolase (COG0824; EC 3.1.2.28): AXY_RS06970 (WP_015010093.1, 141 aa)
  1,4-dihydroxy-2-naphthoyl-CoA + H2O = 1,4-dihydroxy-2-naphthoate + CoA + H(+)
- MenA, 1,4-dihydroxy-2-naphthoate polyprenyltransferase (COG1575; EC 2.5.1.74): AXY_RS00365 (WP_015008812.1, 313 aa)
  an all-trans-polyprenyl diphosphate + 1,4-dihydroxy-2-naphthoate + H(+) = a 2-demethylmenaquinol + CO2 + diphosphate
- MtnN, Futalosine hydrolase (COG0775; EC 3.2.2.26): AXY_RS05555 (WP_015009814.1, 229 aa)
  futalosine + H2O = dehypoxanthine futalosine + hypoxanthine
Not found in this genome: MenF (COG1169), MenD (COG1165), MenH (COG0596), MenC (COG1441), MenE/FadK (COG0318), MenB (COG0447), MqnA (COG1427), Add (COG1816), MqnD (COG2107)
